Lachancea_fermentati (Yeast-Species-GEMs, models): Valine, leucine and isoleucine biosynthesis
Organism: Lachancea fermentati
22 reactions and 11 genes.

reaction | equation | compartment | EC | gene rule | PMID
r_0030: 2-oxo-4-methyl-3-carboxypentanoate decarboxylation | (2S)-2-isopropyl-3-oxosuccinate + H+ => 4-methyl-2-oxopentanoate + CO2 | mitochondrion | 2.6.1.42 | A0A1G4M691_LACFM | -
r_0700: leucine transaminase | 2-oxoglutarate + L-leucine <=> 4-methyl-2-oxopentanoate + L-glutamate | mitochondrion | 2.6.1.42 | A0A1G4M691_LACFM | -
r_0664: isoleucine transaminase | 2-oxoglutarate + L-isoleucine <=> (S)-3-methyl-2-oxopentanoate + L-glutamate | mitochondrion | 2.6.1.42 | A0A1G4M691_LACFM | -
r_1088: valine transaminase, mitochondiral | 2-oxoglutarate + L-valine <=> 3-methyl-2-oxobutanoate + L-glutamate | mitochondrion | 2.6.1.42 | A0A1G4M691_LACFM | -
r_0025: 2-isopropylmalate synthase | 3-methyl-2-oxobutanoate + acetyl-CoA + H2O => 2-isopropylmalate + CoA + H+ | mitochondrion | 2.3.3.13 | A0A1G4MEV8_LACFM | -
r_0060: 3-isopropylmalate dehydratase | (2R,3S)-3-isopropylmalate <=> 2-isopropylmaleic acid + H2O | cytoplasm | 4.2.1.33 | A0A1G4MB39_LACFM | -
r_0023: 2-isopropylmalate hydratase | 2-isopropylmaleic acid + H2O <=> 2-isopropylmalate | cytoplasm | 4.2.1.33 | A0A1G4MB39_LACFM | -
r_0061: 3-isopropylmalate dehydrogenase | (2R,3S)-3-isopropylmalate + NAD => (2S)-2-isopropyl-3-oxosuccinate + H+ + NADH | cytoplasm | 1.1.1.85 | A0A1G4MFQ2_LACFM | -
r_0029: 2-oxo-4-methyl-3-carboxypentanoate decarboxylation | (2S)-2-isopropyl-3-oxosuccinate + H+ => 4-methyl-2-oxopentanoate + CO2 | cytoplasm | 2.6.1.42 | A0A1G4M691_LACFM | -
r_0699: leucine transaminase | 2-oxoglutarate + L-leucine <=> 4-methyl-2-oxopentanoate + L-glutamate | cytoplasm | 2.6.1.42 | A0A1G4M691_LACFM | -
r_0663: isoleucine transaminase | 2-oxoglutarate + L-isoleucine <=> (S)-3-methyl-2-oxopentanoate + L-glutamate | cytoplasm | 2.6.1.42 | A0A1G4M691_LACFM | -
r_1087: valine transaminase | 2-oxoglutarate + L-valine <=> 3-methyl-2-oxobutanoate + L-glutamate | cytoplasm | 2.6.1.42 | A0A1G4M691_LACFM | -
r_0024: 2-isopropylmalate synthase | 3-methyl-2-oxobutanoate + acetyl-CoA + H2O => 2-isopropylmalate + CoA + H+ | cytoplasm | 2.3.3.13 | A0A1G4MEV8_LACFM | -
r_0097: acetolactate synthase | H+ + 2 pyruvate => 2-acetyllactic acid + CO2 | mitochondrion | 2.2.1.6 | (A0A1G4MF93_LACFM and A0A1G4MA37_LACFM) or A0A1G4MA37_LACFM | -
r_0096: acetohydroxy acid isomeroreductase | 2-acetyllactic acid + H+ + NADPH => (R)-2,3-dihydroxy-3-methylbutanoate + NADP(+) | mitochondrion | 1.1.1.86 | A0A1G4M849_LACFM | -
r_0352: dihydroxy-acid dehydratase (2,3-dihydroxy-3-methylbutanoate) | (R)-2,3-dihydroxy-3-methylbutanoate => 3-methyl-2-oxobutanoate + H2O | mitochondrion | 4.2.1.9 | A0A1G4M755_LACFM | -
r_0689: L-serine deaminase | L-serine => ammonium + pyruvate | cytoplasm | 4.3.1.17, 4.3.1.19 | A0A1G4MIZ1_LACFM or A0A1G4MGM1_LACFM | -
r_0692: L-threonine deaminase | L-threonine => 2-oxobutanoate + ammonium | cytoplasm | 4.3.1.17, 4.3.1.19 | A0A1G4MIZ1_LACFM or A0A1G4MGM1_LACFM | -
r_0693: L-threonine deaminase | L-threonine => 2-oxobutanoate + ammonium | mitochondrion | 4.3.1.19 | A0A1G4M7E8_LACFM | -
r_0016: 2-aceto-2-hydroxybutanoate synthase | 2-oxobutanoate + H+ + pyruvate => (S)-2-acetyl-2-hydroxybutanoate + CO2 | mitochondrion | 2.2.1.6 | (A0A1G4MF93_LACFM and A0A1G4MA37_LACFM) or A0A1G4MA37_LACFM | -
r_0669: ketol-acid reductoisomerase (2-aceto-2-hydroxybutanoate) | (S)-2-acetyl-2-hydroxybutanoate + H+ + NADPH => (2R,3R)-2,3-dihydroxy-3-methylpentanoate + NADP(+) | mitochondrion | 1.1.1.86 | A0A1G4M849_LACFM | -
r_0353: dihydroxy-acid dehydratase (2,3-dihydroxy-3-methylpentanoate) | (2R,3R)-2,3-dihydroxy-3-methylpentanoate => (S)-3-methyl-2-oxopentanoate + H2O | mitochondrion | 4.2.1.9 | A0A1G4M755_LACFM | -

Genes: A0A1G4MF93_LACFM, A0A1G4MA37_LACFM, A0A1G4MB39_LACFM, A0A1G4MEV8_LACFM, A0A1G4M691_LACFM, A0A1G4MFQ2_LACFM, A0A1G4M849_LACFM, A0A1G4M755_LACFM, A0A1G4MIZ1_LACFM, A0A1G4MGM1_LACFM, A0A1G4M7E8_LACFM